Aminosugar metabolism in Bacteroides uniformis ERR1022412
Subsystem of AGORA2 Bacteroides uniformis ERR1022412, a genome-scale metabolic model of Bacteroides uniformis ERR1022412, version 2.01. It holds 20 reactions and 35 genes.

- N-acetyl-D-galactosamine + ATP => N-Acetyl-D-galactosamine 6-phosphate + ADP + H+ in the cytosol. N-acetylgalactosamine kinase (6-phosphate) (EC 2.7.1.157), no gene assigned.
- N-Acetyl-D-galactosamine 6-phosphate + H2O => Acetate + D-galactosamine-6-phosphate in the cytosol. N-acetylgalactosamine-6-phosphate amidohydrolase (EC 3.5.1.25), no gene assigned.
- D-galactosamine-6-phosphate + H2O => Ammonium + D-Tagatose 6-phosphate in the cytosol. Galactosamine-6-phosphate deaminase, no gene assigned.
- N,N-diacetylchitobiose + H2O <=> 2 N-acetyl-D-glucosamine in the cytosol. Hexosaminidase (EC 3.2.1.52), encoded by ERR1022412.contigs.RAST.CDS.718 or ERR1022412.contigs.RAST.CDS.719 or ERR1022412.contigs.RAST.CDS.3067 or ERR1022412.contigs.RAST.CDS.641 or ERR1022412.contigs.RAST.CDS.745 or ERR1022412.contigs.RAST.CDS.3633 or ERR1022412.contigs.RAST.CDS.1169 or ERR1022412.contigs.RAST.CDS.4354.
- N-acetyl-D-glucosamine <=> N-acetyl-D-mannosamine in the cytosol. N-Acetylglucosamine 2-Epimerase (EC 5.1.3.8), encoded by ERR1022412.contigs.RAST.CDS.2952 or ERR1022412.contigs.RAST.CDS.3061 or ERR1022412.contigs.RAST.CDS.685 or ERR1022412.contigs.RAST.CDS.2959.
- N-acetyl-D-mannosamine + H2O + Phosphoenolpyruvate => N-acetylneuraminate + phosphate in the cytosol. N-acetylneuraminate synthase (EC 2.5.1.56, 4.1.3.19), encoded by ERR1022412.contigs.RAST.CDS.2679 or ERR1022412.contigs.RAST.CDS.2197.
- N-acetylneuraminate + CTP => CMP-N-acetyl-beta-neuraminate(2-) + Diphosphate in the cytosol. CMP Sialic Acid Synthase (EC 2.7.7.43), encoded by ERR1022412.contigs.RAST.CDS.2193 or ERR1022412.contigs.RAST.CDS.2674 or ERR1022412.contigs.RAST.CDS.2673.
- H2O + UDP-N-acetyl-alpha-D-glucosamine(2-) <=> N-acetyl-D-mannosamine + H+ + UDP in the cytosol. UDP-N-acetyl-D-glucosamine 2-epimerase (Hydrolysis) (EC 3.2.1.183, 5.1.3.14, 5.1.3.7), encoded by ERR1022412.contigs.RAST.CDS.2196 or ERR1022412.contigs.RAST.CDS.313 or ERR1022412.contigs.RAST.CDS.2800 or ERR1022412.contigs.RAST.CDS.1597 or ERR1022412.contigs.RAST.CDS.500.
- N-acetyl-D-glucosamine + ATP => N-acetyl-D-glucosamine 6-phosphate(2-) + ADP + H+ in the cytosol. N-Acetylglucosamine Kinase (EC 2.7.1.59), no gene assigned.
- N-acetyl-D-glucosamine 6-phosphate(2-) + H2O => Acetate + D-Glucosamine 6-phosphate in the cytosol. N-Acetylglucosamine-6-Phosphate Deacetylase (EC 3.5.1.25), no gene assigned.
- D-Glucosamine 6-phosphate + H2O => D-Fructose 6-phosphate + Ammonium in the cytosol. Glucosamine-6-Phosphate Deaminase (EC 3.5.99.6), encoded by ERR1022412.contigs.RAST.CDS.3598 or ERR1022412.contigs.RAST.CDS.3357 or ERR1022412.contigs.RAST.CDS.2506.
- D-Fructose 6-phosphate + L-glutamine => D-Glucosamine 6-phosphate + L-glutamate in the cytosol. Glutamine-Fructose-6-Phosphate Transaminase (EC 2.6.1.16), encoded by ERR1022412.contigs.RAST.CDS.3758.
- ATP + D-Glucosamine => ADP + D-Glucosamine 6-phosphate + H+ in the cytosol. Hexokinase (D-Glucosamine:ATP) (EC 2.7.1.1, 2.7.1.8), no gene assigned.
- N-Acetyl-D-glucosamine 1-phosphate + H+ + UTP => Diphosphate + UDP-N-acetyl-alpha-D-glucosamine(2-) in the cytosol. UDP-N-Acetylglucosamine Diphosphorylase (EC 2.7.7.23), no gene assigned.
- UDP-N-acetyl-alpha-D-glucosamine(2-) <=> UDP-N-acetyl-D-mannosamine in the cytosol. UDP-N-acetylglucosamine 2-epimerase (EC 5.1.3.14), encoded by ERR1022412.contigs.RAST.CDS.500 or ERR1022412.contigs.RAST.CDS.1597 or ERR1022412.contigs.RAST.CDS.313 or ERR1022412.contigs.RAST.CDS.2800 or ERR1022412.contigs.RAST.CDS.2196.
- UDP-N-acetyl-D-mannosamine + Undecaprenyl diphospho N-acetyl-glucosamine <=> N-Acetyl-beta-D-mannosaminyl-1,4-N-acetyl-D- glucosaminyldiphosphoundecaprenol + H+ + UDP in the cytosol. beta-1,4-N-acetylmannosaminyltransferase (EC 2.4.1.187), encoded by ERR1022412.contigs.RAST.CDS.3086.
- UDP-N-acetyl-alpha-D-glucosamine(2-) <=> UDP-N-acetyl-D-galactosamine(2-) in the cytosol. UDP-N-Acetylglucosamine 4-Epimerase (EC 5.1.3.7), encoded by ERR1022412.contigs.RAST.CDS.2890 or ERR1022412.contigs.RAST.CDS.2693 or ERR1022412.contigs.RAST.CDS.2701 or ERR1022412.contigs.RAST.CDS.2804.
- (R)-3-Hydroxytetradecanoyl-[acyl-carrier protein] + UDP-N-acetyl-alpha-D-glucosamine(2-) <=> acyl carrier protein + UDP-3-O-(3-hydroxytetradecanoyl)-N-acetylglucosamine in the cytosol. UDP-N-acetylglucosamine acyltransferase (EC 2.3.1.129), encoded by ERR1022412.contigs.RAST.CDS.2443 or ERR1022412.contigs.RAST.CDS.973.
- Phosphoenolpyruvate + UDP-N-acetyl-alpha-D-glucosamine(2-) <=> phosphate + UDP-N-acetyl-3-O-(1-carboxyvinyl)-D-glucosamine in the cytosol. UDP-N-acetylglucosamine 1-carboxyvinyltransferase (EC 2.5.1.7), encoded by ERR1022412.contigs.RAST.CDS.3621.
- UDP-D-galactose(2-) => UDP-D-galacto-1,4-furanose in the cytosol. UDPgalactopyranose mutase (EC 5.4.99.9), encoded by ERR1022412.contigs.RAST.CDS.3291.

Genes: ERR1022412.contigs.RAST.CDS.2952, ERR1022412.contigs.RAST.CDS.3061, ERR1022412.contigs.RAST.CDS.685, ERR1022412.contigs.RAST.CDS.2959, ERR1022412.contigs.RAST.CDS.2679, ERR1022412.contigs.RAST.CDS.2197, ERR1022412.contigs.RAST.CDS.718, ERR1022412.contigs.RAST.CDS.719, ERR1022412.contigs.RAST.CDS.3067, ERR1022412.contigs.RAST.CDS.641, ERR1022412.contigs.RAST.CDS.745, ERR1022412.contigs.RAST.CDS.3633, ERR1022412.contigs.RAST.CDS.1169, ERR1022412.contigs.RAST.CDS.4354, ERR1022412.contigs.RAST.CDS.2193, ERR1022412.contigs.RAST.CDS.2674, ERR1022412.contigs.RAST.CDS.2673, ERR1022412.contigs.RAST.CDS.3598, ERR1022412.contigs.RAST.CDS.3357, ERR1022412.contigs.RAST.CDS.2506, ERR1022412.contigs.RAST.CDS.3758, ERR1022412.contigs.RAST.CDS.3086, ERR1022412.contigs.RAST.CDS.500, ERR1022412.contigs.RAST.CDS.1597, ERR1022412.contigs.RAST.CDS.313, ERR1022412.contigs.RAST.CDS.2800, ERR1022412.contigs.RAST.CDS.2196, ERR1022412.contigs.RAST.CDS.2890, ERR1022412.contigs.RAST.CDS.2693, ERR1022412.contigs.RAST.CDS.2701, ERR1022412.contigs.RAST.CDS.2804, ERR1022412.contigs.RAST.CDS.2443, ERR1022412.contigs.RAST.CDS.973, ERR1022412.contigs.RAST.CDS.3621, ERR1022412.contigs.RAST.CDS.3291